Organism: Lachnoanaerobaculum saburreum F0468. Proteins placed by automatic annotation (unreviewed entries).

Sub-pathway: S-adenosyl-L-methionine from L-methionine
Step 1 of 1: methionine adenosyltransferase (EC 2.5.1.6). Genes: metK (HMPREF9970_0684, I0R8A3)
  L-methionine + ATP + H2O = S-adenosyl-L-methionine + phosphate + diphosphate [RHEA:21080]

Pathway: S-adenosyl-L-methionine biosynthesis (amino-acid biosynthesis) in Lachnoanaerobaculum saburreum F0468.
